Molybdopterin biosynthesis in Hyella patelloides LEGE 07179

Class: Cofactor biosynthesis. Proteins placed by automatic annotation (unreviewed entries).

Member: molybdopterin molybdotransferase (EC 2.10.1.1). Genes: moeA (H1P_730002, A0A563W3J5)
  adenylyl-molybdopterin + molybdate = Mo-molybdopterin + AMP + H(+) [RHEA:35047]
Member: GTP 3',8-cyclase (EC 4.1.99.22). Genes: moaA (H1P_920009, A0A563W5J5)
  GTP + AH2 + S-adenosyl-L-methionine = (8S)-3',8-cyclo-7,8-dihydroguanosine 5'-triphosphate + 5'-deoxyadenosine + L-methionine + A + H(+) [RHEA:49576]
Member: cyclic pyranopterin monophosphate synthase (EC 4.6.1.17). Genes: moaC (H1P_1360017, A0A563VLC1)
  (8S)-3',8-cyclo-7,8-dihydroguanosine 5'-triphosphate = cyclic pyranopterin phosphate + diphosphate [RHEA:49580]
Other members. Genes: moaB (H1P_1680005, A0A563VN31), H1P_330017 (A0A563VV80), moaB (H1P_410020, A0A563VXG9)
